Phenylalanine metabolism - Dickeya dadantii 3937
KEGG pathway ddd00360
Organism: Dickeya dadantii 3937 (Prokaryotes > Bacteria > Enterobacteria > Dickeya)
Derived from the reference map by orthology, which does not show that the pathway is active here.
Class: Metabolism > Amino acid metabolism

[Reactions]
Phenyllactate <=> Phenylpyruvate. Phenyllactate + NAD+ <=> Phenylpyruvate + NADH + H+ (R01370, EC 1.1.1.237). Catalysed by hydroxycarboxylate dehydrogenase B: Dda3937_02692, Dda3937_02253.
Phenylpyruvate <=> L-Phenylalanine. L-Phenylalanine + 2-Oxoglutarate <=> Phenylpyruvate + L-Glutamate (R00694, EC 2.6.1.1, 2.6.1.57, 2.6.1.9). Catalysed by aspartate aminotransferase: aatA (Dda3937_00649); aspartate aminotransferase: aspC (Dda3937_03656); histidinol-phosphate aminotransferase: hisC (Dda3937_02974); aromatic-amino-acid transaminase: tyrB (Dda3937_03452).
D-Phenylalanine => Phenylpyruvate. D-Phenylalanine + H2O + Quinone <=> Phenylpyruvate + Ammonia + Hydroquinone (R01374, EC 1.4.5.1). Catalysed by D-amino-acid dehydrogenase: dadA (Dda3937_02928).
Phenylpyruvate => 2-Hydroxyphenylacetate. Phenylpyruvate + Oxygen <=> 2-Hydroxyphenylacetate + CO2 (R01372, EC 1.13.11.27). Catalysed by 4-hydroxyphenylpyruvate dioxygenase: Dda3937_01069.
D-Phenylalanine <=> Phenylpyruvate. D-Phenylalanine + 2-Oxoglutarate <=> Phenylpyruvate + D-Glutamate (R01582, EC 2.6.1.21). Catalysed by D-alanine transaminase: Dda3937_00800, dat (Dda3937_02409).
2-Phenylacetamide => Phenylacetic acid. 2-Phenylacetamide + H2O <=> Phenylacetic acid + Ammonia (R02540, EC 3.5.1.4). Catalysed by amidase: Dda3937_00280.
L-Phenylalanine => N-Acetyl-L-phenylalanine. Acetyl-CoA + L-Phenylalanine <=> CoA + N-Acetyl-L-phenylalanine (R00693, EC 2.3.1.53). Catalysed by L-phenylalanine/L-methionine N-acetyltransferase: yhhY (Dda3937_02839).
L-Phenylalanine => 2-Phenylacetamide. L-Phenylalanine + Oxygen <=> 2-Phenylacetamide + CO2 (R00698, EC 1.11.1.21). Catalysed by catalase-peroxidase: Dda3937_00765.
Phenyllactate <=> Phenylpyruvate. Phenyllactate + NADP+ <=> Phenylpyruvate + NADPH + H+ (R01371, EC 1.1.1.237). Catalysed by hydroxycarboxylate dehydrogenase B: Dda3937_02692, Dda3937_02253.
